Entner-Doudoroff pathway in Sphingomonas pokkalii

Class: Carbohydrate metabolism. Proteins placed by automatic annotation (unreviewed entries).

Member: phosphogluconate dehydratase (EC 4.2.1.12). Genes: edd (DD559_07435, A0A2U0SD08)
  6-phospho-D-gluconate = 2-dehydro-3-deoxy-6-phospho-D-gluconate + H2O [RHEA:17277]
